Sulfur metabolism in Naumovozyma dairenensis (strain ATCC 10597 / BCRC 20456 / CBS 421 / NBRC 0211 / NRRL Y-12639)
Subsystem of Path2Models BMID000000142066, a genome-scale metabolic model of Naumovozyma dairenensis (strain ATCC 10597 / BCRC 20456 / CBS 421 / NBRC 0211 / NRRL Y-12639). It holds 10 reactions and 7 genes.
The model assigns no subsystems; reactions are grouped by the KEGG pathway of their KEGG reaction, so a group may be only a fragment of its pathway. Arrows are two-way because the pipeline did not curate directions.

1. O3-acetyl-L-serine:hydrogen-sulfide 2-amino-2-carboxyethyltransferase (MNXR30965_i), EC 2.5.1.47, 2.5.1.49, 2.5.1.65, 4.2.99.8
   acetate + L-cysteine zwitterion <-> O-acetyl-L-serine zwitterion + hydrogen sulfide  (intracellular)
   Genes: MCY1

2. hydrogen-sulfide:NADP+ oxidoreductase (MNXR32737_i), EC 1.8.1.2, 1.8.2.2
   3 H2O + 3 NADP(+) + hydrogen sulfide <-> 3 H(+) + 3 NADPH + HSO(3)(-)  (intracellular)
   Genes: MET10 or MET5

3. adenosine 3',5'-bisphosphate,sulfite:oxidized-thioredoxin oxidoreductase (3'-phosphoadenosine-5'-phosphosulfate -forming) (MNXR4102_i), EC 1.8.4.8
   H(+) + thioredoxin disulfide + adenosine 3',5'-bisphosphate + HSO(3)(-) <-> thioredoxin + 3'-phosphoadenosine-5'-phosphosulfate  (intracellular)
   Genes: MET16

4. ATP:adenylylsulfate 3'-phosphotransferase (MNXR513_i), EC 2.7.1.25
   H(+) + 3'-phosphoadenosine-5'-phosphosulfate + ADP <-> adenosine 5'-phosphosulfate + ATP  (intracellular)
   Genes: MET14 or MET22

5. ATP:sulfate adenylyltransferase (MNXR4764_i), EC 2.7.7.4
   H(+) + ATP + sulfate <-> diphosphate(3-) + adenosine 5'-phosphosulfate  (intracellular)
   Genes: MET3

6. 3'-Phospho-5'-adenylyl sulfate 3'-phosphohydrolase (MNXR966_i), EC 3.1.3.7
   H2O + 3'-phosphoadenosine-5'-phosphosulfate <-> adenosine 5'-phosphosulfate + phosphate  (intracellular)
   Genes: MET22 or MET14

7. ADP:sulfate adenylyltransferase (MNXR4859_i), EC 2.7.7.5
   H(+) + sulfate + ADP <-> adenosine 5'-phosphosulfate + phosphate  (intracellular)
   Genes: MET3

8. Adenylylsulfate sulfohydrolase (MNXR5457_i), EC 3.6.2.1
   H2O + adenosine 5'-phosphosulfate <-> 2 H(+) + AMP + sulfate  (intracellular)
   Genes: MET3

9. Hydrogen-sulfide:ferredoxin oxidoreductase (MNXR56739_i), EC 1.8.7.1
   8 H(+) + 3 reduced ferredoxin + HSO(3)(-) <-> 3 oxidized ferredoxin + 3 H2O + hydrogen sulfide  (intracellular)
   Genes: MET10 or MET5

10. hydrogen-sulfide:acceptor oxidoreductase (MNXR56720_i), EC 1.8.99.1
   3 H2O + hydrogen sulfide + an oxidized electron acceptor <-> 6 H(+) + AH2 + HSO(3)(-)  (intracellular)
   Genes: MET10 or MET5

Genes: MET3, MET14, MET22, MCY1, MET16, MET10, MET5